A KEGG organism pathway
Organism: Psychromonas ingrahamii (Prokaryotes > Bacteria > other Gammaproteobacteria > Psychromonas)
Projected from a reference pathway through KEGG orthologs, so not all of it need apply to this organism.

[Reactions]
  di-trans,poly-cis-Undecaprenyl diphosphate => di-trans,poly-cis-Undecaprenyl phosphate. di-trans,poly-cis-Undecaprenyl diphosphate + H2O <=> di-trans,poly-cis-Undecaprenyl phosphate + Orthophosphate (R05627, EC 3.6.1.27). Catalysed by undecaprenyl-diphosphatase: Ping_0174; undecaprenyl-diphosphatase: Ping_1491.
  UDP-N-acetyl-D-glucosamine + di-trans,poly-cis-Undecaprenyl phosphate => N-Acetyl-alpha-D-glucosaminyl-diphospho-ditrans,octacis-undecaprenol. UDP-N-acetyl-D-glucosamine + di-trans,poly-cis-Undecaprenyl phosphate <=> N-Acetyl-alpha-D-glucosaminyl-diphospho-ditrans,octacis-undecaprenol + UMP (R12859, EC 2.7.8.33). Catalysed by UDP-GlcNAc:undecaprenyl-phosphate/decaprenyl-phosphate GlcNAc-1-phosphate transferase: Ping_0795.
  N-Acetyl-alpha-D-glucosaminyl-diphospho-ditrans,octacis-undecaprenol + UDP-N-acetyl-D-mannosamine => N-Acetyl-beta-D-mannosaminyl-(1->4)-N-acetyl-alpha-D-glucosaminyl-diphospho-ditrans,octacis-undecaprenol. UDP-N-acetyl-D-mannosamine + N-Acetyl-alpha-D-glucosaminyl-diphospho-ditrans,octacis-undecaprenol <=> N-Acetyl-beta-D-mannosaminyl-(1->4)-N-acetyl-alpha-D-glucosaminyl-diphospho-ditrans,octacis-undecaprenol + UDP (R06129, EC 2.4.1.187). Catalysed by N-acetylglucosaminyldiphosphoundecaprenol N-acetyl-beta-D-mannosaminyltransferase: Ping_0436.
  UDP-N-acetyl-alpha-D-glucosamine => UDP-2-acetamido-4-dehydro-2,6-dideoxyglucose. UDP-N-acetyl-alpha-D-glucosamine <=> UDP-2-acetamido-4-dehydro-2,6-dideoxyglucose + H2O (R10266, EC 4.2.1.135). Catalysed by UDP-N-acetylglucosamine 4,6-dehydratase: Ping_3456.

The pathway described above: Teichoic acid biosynthesis - Psychromonas ingrahamii
KEGG pathway pin00552
Class: Metabolism > Glycan biosynthesis and metabolism
